Path2Models BMID000000141011: Aminoacyl-tRNA biosynthesis
Organism: Nasonia vitripennis
22 reactions and 33 genes.
The model assigns no subsystems; reactions are grouped by the KEGG pathway of their KEGG reaction, so a group may be only a fragment of its pathway. Arrows are two-way because the pipeline did not curate directions.

1. 10-Formyltetrahydrofolate:L-methionyl-tRNA N-formyltransferase (MNXR55425_i), EC 2.1.2.9
   (6S)-5,6,7,8-tetrahydrofolate + N-formylmethionyl-tRNA(fMet) <=> 10-formyltetrahydrofolate(2-) + Met-tRNA(Met)  (intracellular)
   Genes: LOC100121613

2. L-Methionine:tRNAMet ligase (AMP-forming) (MNXR48613_i), EC 6.1.1.10
   H(+) + diphosphate(3-) + AMP + Met-tRNA(Met) <=> ATP + L-methionine zwitterion + tRNA(Met)  (intracellular)
   Genes: MetRS or MetRS-m

3. L-glutamate:tRNA(Glu) ligase (AMP-forming) (MNXR48752_i), EC 6.1.1.17, 6.1.1.24
   ATP + L-glutamate + tRNA(Glu) <=> diphosphate(3-) + AMP + L-glutamyl-tRNA(Glu)  (intracellular)
   Genes: GluProRS or GluRS-m

4. L-Isoleucine:tRNA(Ile) ligase (AMP-forming) (MNXR48610_i), EC 6.1.1.5
   H(+) + diphosphate(3-) + AMP + L-isoleucyl-tRNA(Ile) <=> L-isoleucine zwitterion + ATP + tRNA(Ile)  (intracellular)
   Genes: IleRS or IleRS-m

5. L-Asparagine:tRNA(Asn) ligase (AMP-forming) (MNXR48605_i), EC 6.1.1.22
   H(+) + diphosphate(3-) + AMP + Asn-tRNA(Asn) <=> L-asparagine zwitterion + ATP + tRNA(Asn)  (intracellular)
   Genes: AsnRS or AsnRS-m

6. L-Histidine:tRNA(His) ligase (AMP-forming) (MNXR48609_i), EC 6.1.1.21
   H(+) + diphosphate(3-) + AMP + L-histidyl-tRNA(His) <=> L-histidine zwitterion + ATP + tRNA(His)  (intracellular)
   Genes: HisRS

7. L-Phenylalanine:tRNA(Ala) ligase (AMP-forming) (MNXR48614_i), EC 6.1.1.20
   H(+) + diphosphate(3-) + AMP + L-phenylalanyl-tRNA(Phe) <=> ATP + tRNA(Phe) + L-phenylalanine  (intracellular)
   Genes: beta-PheRS or PheRS-m or alpha-PheRS

8. L-Arginine:tRNA(Arg) ligase (AMP-forming) (MNXR48603_i), EC 6.1.1.19
   2 H(+) + diphosphate(3-) + AMP + Arg-tRNA(Arg) <=> ATP + L-argininium(1+) + tRNA(Arg)  (intracellular)
   Genes: ArgRS-m or ArgRS

9. L-Glutamine:tRNA(Gln) ligase (AMP-forming) (MNXR35885_i), EC 6.1.1.18
   H(+) + diphosphate(3-) + AMP + Gln-tRNA(Gln) <=> ATP + L-glutamine zwitterion + tRNA(Gln)  (intracellular)
   Genes: GlnRS

10. L-Cysteine:tRNA(Cys) ligase (AMP-forming) (MNXR55176_i), EC 6.1.1.16
   H(+) + ATP + L-cysteine zwitterion + tRNA(Cys) <=> diphosphate(3-) + AMP + L-cysteinyl-tRNA(Cys)  (intracellular)
   Genes: CysRS-m or CysRS

11. glycine:tRNA(Gly) ligase (AMP-forming) (MNXR48608_i), EC 6.1.1.14
   H(+) + diphosphate(3-) + AMP + glycyl-tRNA(Gly) <=> glycine + ATP + tRNA(Gly)  (intracellular)
   Genes: GlyRS

12. L-Aspartate:tRNA(Asp) ligase (AMP-forming) (MNXR55086_i), EC 6.1.1.12, 6.1.1.23
   ATP + L-aspartate(1-) + tRNA(Asp) <=> diphosphate(3-) + AMP + L-aspartyl-tRNA(Asn)  (intracellular)
   Genes: AspRS-m or AspRS

13. L-Serine:tRNA(Ser) ligase (AMP-forming) (MNXR48615_i), EC 6.1.1.11
   H(+) + diphosphate(3-) + AMP + L-seryl-tRNA(Ser) <=> ATP + L-serine + tRNA(Ser)  (intracellular)
   Genes: Slimp or SerRS or SerRS-m

14. L-serine:tRNASec ligase (AMP-forming) (MNXR60695_i), EC 6.1.1.11
   H(+) + ATP + L-serine + tRNA(Sec) <=> diphosphate(3-) + AMP + L-seryl-tRNA(Sec)  (intracellular)
   Genes: Slimp or SerRS or SerRS-m

15. L-Valine:tRNAVal ligase (AMP-forming) (MNXR50045_i), EC 6.1.1.9
   H(+) + diphosphate(3-) + AMP + L-valyl-tRNA(Val) <=> L-valine zwitterion + ATP + tRNA(Val)  (intracellular)
   Genes: ValRS

16. L-Alanine:tRNA(Ala) ligase (AMP-forming) (MNXR39686_i), EC 6.1.1.7
   H(+) + diphosphate(3-) + AMP + Ala-tRNA(Ala) <=> ATP + L-alanine zwitterion + tRNA(Ala)  (intracellular)
   Genes: AlaRS-m

17. L-Lysine:tRNALys ligase (AMP-forming) (MNXR55679_i), EC 6.1.1.6
   H(+) + ATP + L-lysinium(1+) + MNXM95609 <=> diphosphate(3-) + AMP + L-lysyl-tRNA(Lys)  (intracellular)
   Genes: LysRS

18. L-Leucine:tRNA(Leu) ligase (AMP-forming) (MNXR48611_i), EC 6.1.1.4
   H(+) + diphosphate(3-) + AMP + Leu-tRNA(Leu) <=> L-leucine zwitterion + ATP + tRNA(Leu)  (intracellular)
   Genes: LeuRS-m

19. L-Threonine:tRNA(Thr) ligase (AMP-forming) (MNXR48616_i), EC 6.1.1.3
   H(+) + diphosphate(3-) + AMP + L-threonyl-tRNA(Thr) <=> L-threonine zwitterion + ATP + tRNA(Thr)  (intracellular)
   Genes: ThrRS

20. L-Tryptophan -tRNA(Trp) ligase (AMP-forming) (MNXR48617_i), EC 6.1.1.2
   H(+) + diphosphate(3-) + AMP + L-tryptophyl-tRNA(Trp) <=> ATP + tRNA(Trp) + L-tryptophan zwitterion  (intracellular)
   Genes: TrpRS-m

21. L-Tyrosine:tRNA(Tyr) ligase (AMP-forming) (MNXR39679_i), EC 6.1.1.1
   H(+) + diphosphate(3-) + AMP + L-tyrosyl-tRNA(Tyr) <=> ATP + L-tyrosine zwitterion + tRNA(Tyr)  (intracellular)
   Genes: TyrRS or TyrRS-m

22. L-proline:tRNA(Pro) ligase (AMP-forming) (MNXR39691_i), EC 6.1.1.15
   H(+) + diphosphate(3-) + AMP + L-prolyl-tRNA(Pro) <=> L-proline + ATP + tRNA(Pro)  (intracellular)
   Genes: GluProRS or ProRS-m